Organism: Microlunatus antarcticus. Proteins placed by automatic annotation (unreviewed entries).

Sub-pathway: sn-glycerol 3-phosphate from glycerol
Step 1 of 1: glycerol kinase (EC 2.7.1.30). Genes: glpK (FHX39_002626, A0A7W5P7R0)
  glycerol + ATP = sn-glycerol 3-phosphate + ADP + H(+) [RHEA:21644]

Pathway: glycerol degradation via glycerol kinase pathway (polyol metabolism) in Microlunatus antarcticus.
